Cyanoamino acid metabolism - Nocardiopsis exhalans
KEGG pathway nex00460
Organism: Nocardiopsis exhalans (Prokaryotes > Bacteria > Actinomycetota > Nocardiopsis)
The steps and any description are KEGG's general ones. This genome's genes are matched to them by orthology.
Class: Metabolism > Metabolism of other amino acids

## Reactions
  3-Cyano-L-alanine => gamma-Glutamyl-beta-cyanoalanine. 3-Cyano-L-alanine + L-Glutamate <=> gamma-Glutamyl-beta-cyanoalanine + H2O (R03970, EC 2.3.2.2). Catalysed by gamma-glutamyltranspeptidase / glutathione hydrolase: NE857_01645, NE857_09985.
  3-Aminopropiononitrile => gamma-Glutamyl-beta-aminopropiononitrile. 3-Aminopropiononitrile + L-Glutamate <=> gamma-Glutamyl-beta-aminopropiononitrile + H2O (R03971, EC 2.3.2.2). Catalysed by gamma-glutamyltranspeptidase / glutathione hydrolase: NE857_01645, NE857_09985.
  Dhurrin => (S)-4-Hydroxymandelonitrile. Dhurrin + H2O <=> (S)-4-Hydroxymandelonitrile + beta-D-Glucose (R10035, EC 3.2.1.21). Catalysed by beta-glucosidase: NE857_26900, NE857_32195; beta-glucosidase: NE857_11095, NE857_19520.
  Glycine <=> L-Serine. 5,10-Methylenetetrahydrofolate + Glycine + H2O <=> Tetrahydrofolate + L-Serine (R00945, EC 2.1.2.1). Catalysed by glycine hydroxymethyltransferase: NE857_08395.
  Prunasin => Mandelonitrile. Prunasin + H2O <=> Mandelonitrile + D-Glucose (R02558, EC 3.2.1.21). Catalysed by beta-glucosidase: NE857_26900, NE857_32195; beta-glucosidase: NE857_11095, NE857_19520.
  Amygdalin => Prunasin. Prunasin + D-Glucose <=> Amygdalin + H2O (R02985, EC 3.2.1.21). Catalysed by beta-glucosidase: NE857_26900, NE857_32195; beta-glucosidase: NE857_11095, NE857_19520.
  Lotaustralin => (2R)-2-Hydroxy-2-methylbutanenitrile. Lotaustralin + H2O <=> (2R)-2-Hydroxy-2-methylbutanenitrile + beta-D-Glucose (R10039, EC 3.2.1.21). Catalysed by beta-glucosidase: NE857_26900, NE857_32195; beta-glucosidase: NE857_11095, NE857_19520.
  Linamarin => Acetone cyanohydrin. Linamarin + H2O <=> Acetone cyanohydrin + beta-D-Glucose (R10040, EC 3.2.1.21). Catalysed by beta-glucosidase: NE857_26900, NE857_32195; beta-glucosidase: NE857_11095, NE857_19520.
